L-phenylalanine biosynthesis in Chitinophaga varians

Class: Amino-acid biosynthesis. Proteins placed by automatic annotation (unreviewed entries).

Sub-pathway: phenylpyruvate from prephenate
Step 1 of 1: prephenate dehydratase (EC 4.2.1.51). Genes: HGH92_17420 (A0A847S3J3)
  prephenate + H(+) = 3-phenylpyruvate + CO2 + H2O [RHEA:21648]
